Organism: Rodentolepis nana. Proteins placed by automatic annotation (unreviewed entries).

Other members. Genes: HNAJ_LOCUS1920 (A0A0R3T4D9)

Pathway: nitrogen metabolism (energy metabolism) in Rodentolepis nana.
